Target: Zcchc3
Organism: Mus musculus (translated from human by orthology)
Identifier: Q8BPK2
Protein name: Zinc finger CCHC domain-containing protein 3

Regulation collected from pathway and interaction resources:
- Ar (Androgen receptor) regulates transcription of Zcchc3 [HTRIdb; PMID 20610535]
- Foxp3 (Forkhead box protein P3) regulates transcription of Zcchc3 [HTRIdb; PMID 20554955]